A KEGG organism pathway
Organism: Janthinobacterium aestuarii (Prokaryotes > Bacteria > Betaproteobacteria > Janthinobacterium)
Projected from a reference pathway through KEGG orthologs, so not all of it need apply to this organism.
Only part of this genome's gene assignments is listed here.

## Reactions
* Chloroacetic acid => Glycolate. Chloroacetic acid + H2O <=> Glycolate + Hydrochloric acid (R05287, EC 3.8.1.2). Catalysed by 2-haloacid dehalogenase: OPV09_25035.

Name of this pathway: Chlorocyclohexane and chlorobenzene degradation - Janthinobacterium aestuarii
KEGG pathway jae00361
Class: Metabolism > Xenobiotics biodegradation and metabolism
